One subsystem of EMBL GEMs Chryseobacterium haifense DSM 19056, a genome-scale metabolic model of Chryseobacterium haifense DSM 19056: 8 reactions and 7 genes.
The model file names no subsystems; reactions are grouped by the subsystem or pathway that their identifiers have in BiGG, VMH, KEGG or MetaCyc, so a group may be only a fragment of its pathway.

1. Glycolaldehyde dehydrogenase, EC 1.2.1.21
   Glycolaldehyde + H2O + NAD+ -> Glycolate + 2 H+ + NADH  (cytosol)
   Genes: WP_088263762.1

2. 2-amino-4-hydroxy-6-hydroxymethyldihydropteridine diphosphokinase
   ATP + 2 Amino 4 hydroxy 6 hydroxymethyl 7 8 dihydropteridine -> AMP + H+ + 2 Amino 4 hydroxy 6 hydroxymethyl 7 8 dihydropteridine diphosphate  (cytosol)
   Genes: WP_031503517.1

3. Dihydropteroate synthase, EC 2.5.1.15
   4-Aminobenzoate + 2 Amino 4 hydroxy 6 hydroxymethyl 7 8 dihydropteridine diphosphate -> Dihydropteroate + Diphosphate  (cytosol)
   Genes: WP_031502376.1

4. Methylenetetrahydrofolate dehydrogenase (NADP), EC 1.5.1.5
   5,10-Methylenetetrahydrofolate + NADP+ <-> 5,10-Methenyltetrahydrofolate + NADPH  (cytosol)
   Genes: WP_031501277.1

5. Methenyltetrahydrofolate cyclohydrolase, EC 3.5.4.9
   H2O + 5,10-Methenyltetrahydrofolate <-> 10-Formyltetrahydrofolate + H+  (cytosol)
   Genes: WP_031501277.1

6. Tetrahydrofolate aminomethyltransferase, EC 2.1.2.10
   H2O + 5,10-Methenyltetrahydrofolate -> 5-Formyltetrahydrofolate + H+  (cytosol)
   Genes: WP_088263371.1

7. 5 formethyltetrahydrofolate cyclo ligase, EC 6.3.3.2
   5-Formyltetrahydrofolate + ATP -> ADP + 5,10-Methenyltetrahydrofolate + Phosphate  (cytosol)
   Genes: WP_088263409.1

8. 5 10 methylenetetrahydrofolatereductase  NADPH, EC 1.5.1.20
   2 H+ + 5,10-Methylenetetrahydrofolate + NADPH -> 5-Methyltetrahydrofolate + NADP+  (cytosol)
   Genes: WP_031503005.1

Subsystem: Folate Metabolism